A KEGG organism pathway
Organism: Mucilaginibacter gossypii (Prokaryotes > Bacteria > Bacteroidota > Mucilaginibacter)
Derived from the reference map by orthology, which does not show that the pathway is active here.

Reaction sequence 1
1. Propanoyl-CoA => (S)-Methylmalonyl-CoA. ATP + Propanoyl-CoA + HCO3- <=> ADP + Orthophosphate + (S)-Methylmalonyl-CoA (R01859, EC 6.4.1.3). Catalysed by propionyl-CoA carboxylase beta subunit: DIU38_020130.
2. (S)-Methylmalonyl-CoA <=> (R)-Methylmalonyl-CoA. (R)-Methylmalonyl-CoA <=> (S)-Methylmalonyl-CoA (R02765, EC 5.1.99.1). Catalysed by methylmalonyl-CoA/ethylmalonyl-CoA epimerase: mce (DIU38_013290).
3. (R)-Methylmalonyl-CoA <=> Succinyl-CoA (R00833, EC 5.4.99.2). Catalysed by methylmalonyl-CoA mutase, N-terminal domain: DIU38_032855; methylmalonyl-CoA mutase, C-terminal domain: DIU38_028265.

Further reactions
  L-Leucine <=> 4-Methyl-2-oxopentanoate. L-Leucine + 2-Oxoglutarate <=> 4-Methyl-2-oxopentanoate + L-Glutamate (R01090, EC 2.6.1.42). Catalysed by branched-chain amino acid aminotransferase: DIU38_001225, DIU38_029380.
  4-Methyl-2-oxopentanoate + Thiamin diphosphate => 3-Methyl-1-hydroxybutyl-ThPP. 4-Methyl-2-oxopentanoate + Thiamin diphosphate <=> 3-Methyl-1-hydroxybutyl-ThPP + CO2 (R07601, EC 1.2.4.4). Catalysed by 2-oxoisovalerate dehydrogenase E1 component: DIU38_029040.
  3-Methyl-1-hydroxybutyl-ThPP + Enzyme N6-(lipoyl)lysine <=> [Dihydrolipoyllysine-residue (2-methylpropanoyl)transferase] S-(3-methylbutanoyl)dihydrolipoyllysine + Thiamin diphosphate (R07602, EC 1.2.4.4). Catalysed by 2-oxoisovalerate dehydrogenase E1 component: DIU38_029040.
  Enzyme N6-(dihydrolipoyl)lysine => Enzyme N6-(lipoyl)lysine. Enzyme N6-(dihydrolipoyl)lysine + NAD+ <=> Enzyme N6-(lipoyl)lysine + NADH + H+ (R07618, EC 1.8.1.4). Catalysed by dihydrolipoyl dehydrogenase: lpdA (DIU38_003685), lpdA (DIU38_030930).
  3-Methylcrotonyl-CoA => 3-Methylglutaconyl-CoA. ATP + 3-Methylcrotonyl-CoA + HCO3- <=> ADP + Orthophosphate + 3-Methylglutaconyl-CoA (R04138, EC 6.4.1.4). Catalysed by 3-methylcrotonyl-CoA carboxylase beta subunit: DIU38_010320.
  (S)-3-Hydroxy-3-methylglutaryl-CoA => Acetoacetate. (S)-3-Hydroxy-3-methylglutaryl-CoA <=> Acetyl-CoA + Acetoacetate (R01360, EC 4.1.3.4). Catalysed by hydroxymethylglutaryl-CoA lyase: DIU38_004980.
  L-Leucine <=> 4-Methyl-2-oxopentanoate. L-Leucine + H2O + NAD+ <=> 4-Methyl-2-oxopentanoate + Ammonia + NADH + H+ (R01088, EC 1.4.1.9). Catalysed by leucine dehydrogenase: DIU38_001470.
  3-Methyl-2-oxobutanoic acid + Thiamin diphosphate => 2-Methyl-1-hydroxypropyl-ThPP. 3-Methyl-2-oxobutanoic acid + Thiamin diphosphate <=> 2-Methyl-1-hydroxypropyl-ThPP + CO2 (R07599, EC 1.2.4.4). Catalysed by 2-oxoisovalerate dehydrogenase E1 component: DIU38_029040.
  2-Methyl-1-hydroxypropyl-ThPP + Enzyme N6-(lipoyl)lysine <=> [Dihydrolipoyllysine-residue (2-methylpropanoyl)transferase] S-(2-methylpropanoyl)dihydrolipoyllysine + Thiamin diphosphate (R07600, EC 1.2.4.4). Catalysed by 2-oxoisovalerate dehydrogenase E1 component: DIU38_029040.
  (S)-3-Methyl-2-oxopentanoic acid + Thiamin diphosphate => 2-Methyl-1-hydroxybutyl-ThPP. (S)-3-Methyl-2-oxopentanoic acid + Thiamin diphosphate <=> 2-Methyl-1-hydroxybutyl-ThPP + CO2 (R07603, EC 1.2.4.4). Catalysed by 2-oxoisovalerate dehydrogenase E1 component: DIU38_029040.
  Enzyme N6-(lipoyl)lysine + 2-Methyl-1-hydroxybutyl-ThPP => [Dihydrolipoyllysine-residue (2-methylpropanoyl)transferase] S-(2-methylbutanoyl)dihydrolipoyllysine + Thiamin diphosphate. 2-Methyl-1-hydroxybutyl-ThPP + Enzyme N6-(lipoyl)lysine <=> [Dihydrolipoyllysine-residue (2-methylpropanoyl)transferase] S-(2-methylbutanoyl)dihydrolipoyllysine + Thiamin diphosphate (R07604, EC 1.2.4.4). Catalysed by 2-oxoisovalerate dehydrogenase E1 component: DIU38_029040.
  2-Methylacetoacetyl-CoA => Propanoyl-CoA + Acetyl-CoA. Propanoyl-CoA + Acetyl-CoA <=> CoA + 2-Methylacetoacetyl-CoA (R00927, EC 2.3.1.16). Catalysed by acetyl-CoA acyltransferase: DIU38_015390.
  Acetyl-CoA <=> Acetoacetyl-CoA. 2 Acetyl-CoA <=> CoA + Acetoacetyl-CoA (R00238, EC 2.3.1.16, 2.3.1.9). Catalysed by acetyl-CoA C-acetyltransferase: DIU38_005490; acetyl-CoA acyltransferase: DIU38_015390.
  (S)-Methylmalonate semialdehyde => Methylmalonate. (S)-Methylmalonate semialdehyde + NAD+ + H2O <=> Methylmalonate + NADH + H+ (R03869, EC 1.2.1.3). Catalysed by aldehyde dehydrogenase (NAD+): DIU38_027715.
  L-Valine <=> 3-Methyl-2-oxobutanoic acid. L-Valine + 2-Oxoglutarate <=> 3-Methyl-2-oxobutanoic acid + L-Glutamate (R01214, EC 2.6.1.42). Catalysed by branched-chain amino acid aminotransferase: DIU38_001225, DIU38_029380.
  L-Valine <=> 3-Methyl-2-oxobutanoic acid. L-Valine + H2O + NAD+ <=> 3-Methyl-2-oxobutanoic acid + Ammonia + NADH + H+ (R01434, EC 1.4.1.9). Catalysed by leucine dehydrogenase: DIU38_001470.
  L-Isoleucine <=> (S)-3-Methyl-2-oxopentanoic acid. L-Isoleucine + 2-Oxoglutarate <=> (S)-3-Methyl-2-oxopentanoic acid + L-Glutamate (R02199, EC 2.6.1.42). Catalysed by branched-chain amino acid aminotransferase: DIU38_001225, DIU38_029380.

Other genes on the map
  DIU38_015195: CoA transferase subunit
  DIU38_015200: CoA transferase subunit

The pathway described above: Valine, leucine and isoleucine degradation - Mucilaginibacter gossypii
KEGG pathway mgos00280
Class: Metabolism > Amino acid metabolism
